Hexose metabolism in Heyndrickxia ginsengihumi

Class: Carbohydrate metabolism. Proteins placed by automatic annotation (unreviewed entries).

Member: aldose 1-epimerase (EC 5.1.3.3). Genes: G4D61_04030 (A0A0A6VFP8)
  alpha-D-glucose = beta-D-glucose [RHEA:10264]
